Oxidative phosphorylation in Ignelater luminosus

Class: Energy metabolism. Proteins placed by automatic annotation (unreviewed entries).

Other members. Genes: ILUMI_19126 (A0A8K0CMY9), ILUMI_09455 (A0A8K0CZQ8), ILUMI_09301 (A0A8K0D006), ILUMI_04734 (A0A8K0DDX3), ILUMI_22691 (A0A8K0G0A8), ILUMI_05624 (A0A8K0GJX5)
